Organism: Acinetobacter gyllenbergii CIP 110306 = MTCC 11365. Proteins placed by automatic annotation (unreviewed entries).

Member: glutathione gamma-glutamate hydrolase (EC 3.4.19.13); gamma-glutamyltransferase (EC 2.3.2.2). Genes: F957_04107 (A0A829HAZ1)
  glutathione + H2O = L-cysteinylglycine + L-glutamate [RHEA:28807]
  an S-substituted glutathione + H2O = an S-substituted L-cysteinylglycine + L-glutamate [RHEA:59468]
  an N-terminal (5-L-glutamyl)-[peptide] + an alpha-amino acid = 5-L-glutamyl amino acid + an N-terminal L-alpha-aminoacyl-[peptide] [RHEA:23904]

Pathway: glutathione metabolism (sulfur metabolism) in Acinetobacter gyllenbergii CIP 110306 = MTCC 11365.
